Secologanin and strictosidine biosynthesis

Organism: Cynara cardunculus var. scolymus
Source: Plant Reactome R-CCD-1119438; GO: terpenoid biosynthetic process (GO:0016114)

Inferred computationally, by protein orthology, from the curated rice pathway; names of forms and residue numbers follow that pathway's proteins.

Parent pathway: Secondary metabolism

Steps in order:

1. Aromatic-L-amino-acid decarboxylase
Inputs: L-Trp
Outputs: CO2 + tryptamine
Takes place in: cytosol
Catalyst: Tryptophan decarboxylase, aromatic-L-amino-acid decarboxylase activity (EC 4.1.1.28)
Where:
  L-Trp = L-tryptophan zwitterion
  Tryptophan decarboxylase = any of Ccrd_017524, Homologues of Tryptophan decarboxylase (LOC_OS05G43510.1), Ccrd_017851
  Homologues of Tryptophan decarboxylase (LOC_OS05G43510.1) = any of Ccrd_021980, Ccrd_021981
Leads to: step 2
Leads on, in another pathway, to: tryptamine+O2+NADPH->N-hydroxyl-tryptamine+H2O+NADP+ (in IAA biosynthesis I)

2. Strictosidine synthase
Inputs: tryptamine + secologanin
Outputs: strictosidine + H2O
Takes place in: cytosol
Catalyst: strictosidine synthase, strictosidine synthase activity (EC 3.5.99.13)
Where:
  strictosidine = 3alpha(S)-strictosidine
  strictosidine synthase = any of Homologues of strictosidine synthase (LOC_OS10G39710.1), Ccrd_013588, Ccrd_021290, Ccrd_009371, Ccrd_018246
  Homologues of strictosidine synthase (LOC_OS10G39710.1) = any of Ccrd_012887, Ccrd_005847, Ccrd_026529, Ccrd_005842

Genes (12): Ccrd_005842, Ccrd_005847, Ccrd_009371, Ccrd_012887, Ccrd_013588, Ccrd_017524, Ccrd_017851, Ccrd_018246, Ccrd_021290, Ccrd_021980, Ccrd_021981, Ccrd_026529